Organism: Modestobacter marinus BC501, genome GCF_000306785.1 (Actinomycetota); 8 of 16 orthologous groups of one pathway present.

- RpoA, DNA-directed RNA polymerase, alpha subunit/40 kD subunit (COG0202): MODMU_RS23160 (WP_014742831.1, 355 aa)
- RpoB, DNA-directed RNA polymerase, beta subunit/140 kD subunit (COG0085): MODMU_RS23350 (WP_014742867.1, 1164 aa)
- RpoC, DNA-directed RNA polymerase, beta' subunit/160 kD subunit (COG0086): MODMU_RS23345 (WP_014742866.1, 1299 aa)
- RpoD, DNA-directed RNA polymerase, sigma subunit (sigma70/sigma32) (COG0568): MODMU_RS18595 (WP_041797152.1, 434 aa), MODMU_RS18685 (WP_014741931.1, 327 aa)
- RpoE, DNA-directed RNA polymerase specialized sigma subunit, sigma24 family (COG1595): MODMU_RS01050 (WP_041795697.1, 194 aa), MODMU_RS01270 (WP_014738335.1, 184 aa), MODMU_RS05695 (WP_051144135.1, 199 aa), MODMU_RS07555 (WP_014739614.1, 338 aa), MODMU_RS11285 (WP_014740367.1, 175 aa), MODMU_RS11415 (WP_014740391.1, 181 aa), MODMU_RS11655 (WP_041795205.1, 193 aa), MODMU_RS12025 (WP_014740521.1, 191 aa), MODMU_RS16070 (WP_166503514.1, 205 aa), MODMU_RS17490 (WP_014741654.1, 331 aa), MODMU_RS17590 (WP_041797062.1, 175 aa), MODMU_RS17930 (WP_014741768.1, 180 aa), MODMU_RS17980 (WP_014741779.1, 199 aa), MODMU_RS18215 (WP_014741833.1, 170 aa), MODMU_RS18265 (WP_083869856.1, 188 aa), MODMU_RS19705 (WP_051144041.1, 182 aa), MODMU_RS20490 (WP_041795493.1, 178 aa), MODMU_RS21690 (WP_014742533.1, 231 aa), MODMU_RS22930 (WP_041795559.1, 296 aa), MODMU_RS23705 (WP_231851713.1, 203 aa), MODMU_RS25250 (WP_014743259.1, 219 aa), MODMU_RS27605 (WP_014739949.1, 359 aa), MODMU_RS29660 (WP_014741725.1, 80 aa)
- RpoN, DNA-directed RNA polymerase specialized sigma subunit, sigma54 homolog (COG1508): MODMU_RS11975 (WP_166503469.1, 351 aa)
- RpoZ, DNA-directed RNA polymerase, subunit K/omega (COG1758): MODMU_RS15775 (WP_014741310.1, 87 aa)
- FliA, DNA-directed RNA polymerase specialized sigma subunit (COG1191): MODMU_RS05010 (WP_014739097.1, 310 aa), MODMU_RS05040 (WP_014739103.1, 369 aa), MODMU_RS09950 (WP_014740098.1, 311 aa), MODMU_RS20785 (WP_083870108.1, 264 aa)
Not found in this genome: RpoE (COG3343), RpoEps (COG5503), RpoF (COG1460), RPB5 (COG2012), RPB7 (COG1095), RPB9 (COG1594), RPB11 (COG1761), RPC10 (COG1996)

Pathway or system: RNA polymerase.
